AGORA2 Enterococcus caccae ATCC BAA 1240: Vitamin B12 metabolism
Organism: Enterococcus caccae ATCC BAA 1240
9 reactions and 4 genes.

- ATP + Cobinamide + H+ <-> Adenosyl cobinamide + triphosphate(5-) in the cytosol. Cobinamide adenyltransferase (EC 2.5.1.17), no gene assigned.
- Adenosyl cobinamide + ATP -> Adenosyl cobinamide phosphate + ADP + H+ in the cytosol. Adenosyl cobinamide kinase (EC 2.7.1.156), no gene assigned.
- Adenosyl cobinamide phosphate + GTP + H+ -> Adenosine-GDP-cobinamide + Diphosphate in the cytosol. Adenosyl cobinamide phosphate guanyltransferase (EC 2.7.1.156), no gene assigned.
- Adenosine-GDP-cobinamide + N1-(alpha-D-ribosyl)-5,6-dimethylbenzimidazole -> Adenosylcobalamin + GMP + H+ in the cytosol. Adenosylcobalamin 5-phosphate synthase (EC 3.1.3.73), no gene assigned.
- N1-(5-Phospho-alpha-D-ribosyl)-5,6-dimethylbenzimidazole + H2O -> phosphate + N1-(alpha-D-ribosyl)-5,6-dimethylbenzimidazole in the cytosol. alpha-ribazole 5-phosphate phosphatase (EC 3.1.3.-), no gene assigned.
- S-Adenosyl-L-methionine + Uroporphyrinogen III <-> S-Adenosyl-L-homocysteine + H+ + Precorrin 1 in the cytosol. S adenosyl L methionine uroporphyrinogen III C methyltransferase, encoded by g.30368.CDS.3087.
- S-Adenosyl-L-methionine + Precorrin 1 <-> S-Adenosyl-L-homocysteine + dihydrosirohydrochlorin in the cytosol. S adenosyl L methionine precorrin 1 C methyltransferase, encoded by g.30368.CDS.3087.
- dihydrosirohydrochlorin + NAD+ -> H+ + NADH + sirohydrochlorin in the cytosol. sirohydrochlorin dehydrogenase (NAD) (EC 1.3.1.76, 2.1.1.107), encoded by 1158612.4.3107_1.peg or 1158612.4.3112_2.peg.
- Fe2+ + sirohydrochlorin -> 3 H+ + Siroheme in the cytosol. sirohydrochlorin ferrochelatase (EC 2.1.1.107, 1.3.1.76, 4.99.1.4), encoded by g.30368.CDS.3021.

Genes: g.30368.CDS.3087, 1158612.4.3107_1.peg, 1158612.4.3112_2.peg, g.30368.CDS.3021